Organism: Chitinophaga ginsengisegetis. Proteins placed by automatic annotation (unreviewed entries).

Sub-pathway: 1-deoxy-D-xylulose 5-phosphate from D-glyceraldehyde 3-phosphate and pyruvate
Step 1 of 1: 1-deoxy-D-xylulose-5-phosphate synthase (EC 2.2.1.7). Genes: dxs (SAMN05660461_2641, A0A1T5NQJ0)
  D-glyceraldehyde 3-phosphate + pyruvate + H(+) = 1-deoxy-D-xylulose 5-phosphate + CO2 [RHEA:12605]

Pathway: 1-deoxy-D-xylulose 5-phosphate biosynthesis (metabolic intermediate biosynthesis) in Chitinophaga ginsengisegetis.
